A KEGG organism pathway
Organism: Malacoplasma iowae (Prokaryotes > Bacteria > Mycoplasmatota > Malacoplasma)
Genes are placed on KEGG's reference pathway by orthology. The organism may not use every step.

## Reactions
  Adenylyl-[sulfur-carrier protein] => Thiocarboxy-[sulfur-carrier protein]. [Enzyme]-S-sulfanylcysteine + Adenylyl-[sulfur-carrier protein] + Reduced acceptor <=> AMP + Thiocarboxy-[sulfur-carrier protein] + [Enzyme]-cysteine + Acceptor (R07461, EC 2.8.1.4). Catalysed by tRNA uracil 4-sulfurtransferase: thiI (EER00_03890).
  Thiamin monophosphate => Thiamine. Thiamin monophosphate + H2O <=> Thiamine + Orthophosphate (R02135, EC 3.1.3.100). Catalysed by ribosome biogenesis GTPase / thiamine phosphate phosphatase: rsgA (EER00_02725).
  Thiamin diphosphate => Thiamin monophosphate. Thiamin diphosphate + H2O <=> Thiamin monophosphate + Orthophosphate (R00615, EC 3.6.1.-). Catalysed by ribosome biogenesis GTPase / thiamine phosphate phosphatase: rsgA.
  Thiamin diphosphate => Thiamin triphosphate. Thiamin diphosphate + ADP <=> Thiamin triphosphate + AMP (R11319, EC 2.7.4.3). Catalysed by adenylate kinase: EER00_03765.
  D-Glyceraldehyde 3-phosphate + Pyruvate => 1-Deoxy-D-xylulose 5-phosphate. Pyruvate + D-Glyceraldehyde 3-phosphate <=> 1-Deoxy-D-xylulose 5-phosphate + CO2 (R05636, EC 2.2.1.7). Catalysed by 1-deoxy-D-xylulose-5-phosphate synthase: EER00_01260.

This pathway is Thiamine metabolism - Malacoplasma iowae.
KEGG pathway miw00730
Class: Metabolism > Metabolism of cofactors and vitamins
